MapMan bin: Cell division > meiotic recombination > meiotic crossover > class II interference-insensitive crossover pathway
Species: Spirodela polyrhiza
Database: MapMan bin assignment (MapMan store resource 545)
Identifier: 13.3.5.2
Parent bin: Cell division > meiotic recombination > meiotic crossover
Child terms with annotated genes: Cell division > meiotic recombination > meiotic crossover > class II interference-insensitive crossover pathway > MUS81-dependent pathway (2); Cell division > meiotic recombination > meiotic crossover > class II interference-insensitive crossover pathway > MUS81-independent pathway (4); Cell division > meiotic recombination > meiotic crossover > class II interference-insensitive crossover pathway > Holliday junction resolvase (GEN1) (1); Cell division > meiotic recombination > meiotic crossover > class II interference-insensitive crossover pathway > Holliday junction resolvase (SEND1) (1)

Cell division > meiotic recombination > meiotic crossover > class II interference-insensitive crossover pathway > MUS81-dependent pathway (2):
- spipo25g0010700
- spipo6g0006300

Cell division > meiotic recombination > meiotic crossover > class II interference-insensitive crossover pathway > MUS81-independent pathway (4):
- spipo2g0080700
- spipo2g0080800
- spipo4g0042100
- spipo5g0039600

Cell division > meiotic recombination > meiotic crossover > class II interference-insensitive crossover pathway > Holliday junction resolvase (GEN1) (1):
- spipo17g0017800

Cell division > meiotic recombination > meiotic crossover > class II interference-insensitive crossover pathway > Holliday junction resolvase (SEND1) (1):
- spipo1g0035500
